Folate biosynthesis in Dyella thiooxydans ATSB10

Genome GCF_001641285.1 (Gammaproteobacteria); 7 of 9 orthologous groups present.

- FolE, GTP cyclohydrolase I (COG0302; EC 3.5.4.16): ATSB10_RS16310 (WP_063673786.1, 199 aa)
  GTP + H2O = 7,8-dihydroneopterin 3'-triphosphate + formate + H(+)
- FolE2, GTP cyclohydrolase II (COG1469; EC 3.5.4.16): ATSB10_RS07995 (WP_063671918.1, 317 aa)
  GTP + H2O = 7,8-dihydroneopterin 3'-triphosphate + formate + H(+)
- FolB, Dihydroneopterin aldolase (COG1539; EC 4.1.2.25): ATSB10_RS12475 (WP_063673113.1, 119 aa)
  7,8-dihydroneopterin = 6-hydroxymethyl-7,8-dihydropterin + glycolaldehyde
- FolK, 7,8-dihydro-6-hydroxymethylpterin-pyrophosphokinase (COG0801; EC 2.7.6.3): ATSB10_RS06050 (WP_063671278.1, 165 aa), ATSB10_RS12465 (WP_063673112.1, 161 aa)
  6-hydroxymethyl-7,8-dihydropterin + ATP = (7,8-dihydropterin-6-yl)methyl diphosphate + AMP + H(+)
- FolP, Dihydropteroate synthase (COG0294; EC 2.5.1.15): ATSB10_RS04445 (WP_063670806.1, 303 aa)
  (7,8-dihydropterin-6-yl)methyl diphosphate + 4-aminobenzoate = 7,8-dihydropteroate + diphosphate
- FolC, Folylpolyglutamate synthase/Dihydrofolate synthase (COG0285; EC 6.3.2.12;EC 6.3.2.17): ATSB10_RS02520 (WP_063670291.1, 429 aa)
  7,8-dihydropteroate + L-glutamate + ATP = 7,8-dihydrofolate + ADP + phosphate + H(+); (6S)-5,6,7,8-tetrahydrofolyl-(gamma-L-Glu)(n) + L-glutamate + ATP = (6S)-5,6,7,8-tetrahydrofolyl-(gamma-L-Glu)(n+1) + ADP + phosphate + H(+)
- FolA, Dihydrofolate reductase (COG0262; EC 1.5.1.3): ATSB10_RS07115 (WP_063671626.1, 205 aa), ATSB10_RS10375 (WP_063672595.1, 162 aa)
  (6S)-5,6,7,8-tetrahydrofolate + NADP(+) = 7,8-dihydrofolate + NADPH + H(+)
Not found in this genome: NIF3 (COG0327), PhoA (COG1785)
